Pathway: Styrene degradation - Luteimonas yindakuii
KEGG pathway lus00643
Organism: Luteimonas yindakuii (Prokaryotes > Bacteria > other Gammaproteobacteria > Luteimonas)
Genes are placed on KEGG's reference pathway by orthology. The organism may not use every step.
Class: Metabolism > Xenobiotics biodegradation and metabolism

Reactions
* Homogentisate => 4-Maleylacetoacetate. Homogentisate + Oxygen <=> 4-Maleylacetoacetate (R02519, EC 1.13.11.5). Catalysed by homogentisate 1,2-dioxygenase: E5843_03265.
* 4-Maleylacetoacetate <=> 4-Fumarylacetoacetate (R03181, EC 5.2.1.2). Catalysed by maleylacetoacetate isomerase: maiA (E5843_03415).
* 4-Fumarylacetoacetate => Fumarate + Acetoacetate. Acetoacetate + Fumarate <=> 4-Fumarylacetoacetate + H2O (R01364, EC 3.7.1.2). Catalysed by fumarylacetoacetate (FAA) hydrolase: E5843_03410.
